Pathway: Lysine degradation - Thermaerobacter sp. FW80
KEGG pathway thef00310
Organism: Thermaerobacter sp. FW80 (Prokaryotes > Bacteria > Clostridia > Thermaerobacter)
Projected from a reference pathway through KEGG orthologs, so not all of it need apply to this organism.
Class: Metabolism > Amino acid metabolism

[Reactions]
* 5-Aminopentanoate <=> 5-Oxopentanoate. 5-Aminopentanoate + 2-Oxoglutarate <=> 5-Oxopentanoate + L-Glutamate (R02274, EC 2.6.1.48). Catalysed by 4-aminobutyrate aminotransferase / (S)-3-amino-2-methylpropionate transaminase / 5-aminovalerate transaminase: gabT (E1B22_03440).
* Glutaryl-CoA => Crotonoyl-CoA. Glutaryl-CoA + Electron-transferring flavoprotein <=> Crotonoyl-CoA + Reduced electron-transferring flavoprotein + CO2 (R02488, EC 1.3.8.6). Catalysed by glutaryl-CoA dehydrogenase: E1B22_07265.
* Crotonoyl-CoA => (S)-3-Hydroxybutanoyl-CoA. (S)-3-Hydroxybutanoyl-CoA <=> Crotonoyl-CoA + H2O (R03026, EC 4.2.1.17). Catalysed by enoyl-CoA hydratase: E1B22_10635.
* Acetoacetyl-CoA => Acetyl-CoA. 2 Acetyl-CoA <=> CoA + Acetoacetyl-CoA (R00238, EC 2.3.1.9). Catalysed by acetyl-CoA C-acetyltransferase: E1B22_04975.
* Enzyme N6-(dihydrolipoyl)lysine => Enzyme N6-(lipoyl)lysine. Enzyme N6-(dihydrolipoyl)lysine + NAD+ <=> Enzyme N6-(lipoyl)lysine + NADH + H+ (R07618, EC 1.8.1.4). Catalysed by dihydrolipoyl dehydrogenase: E1B22_00500, lpdA (E1B22_11865).
* D-Lysine <=> 6-Amino-2-oxohexanoate. D-Lysine + 2-Oxo acid <=> 6-Amino-2-oxohexanoate + D-Amino acid (R02851, EC 2.6.1.21). Catalysed by D-alanine transaminase: dat (E1B22_05115).
* 4-Trimethylammoniobutanal => 4-Trimethylammoniobutanoate. 4-Trimethylammoniobutanal + NAD+ + H2O <=> 4-Trimethylammoniobutanoate + NADH + H+ (R03283, EC 1.2.1.3). Catalysed by aldehyde dehydrogenase (NAD+): E1B22_11150.
